Organism: Brassica oleracea
Source: PlantRegMap
Method: promoter motif matches that lie in conserved elements or pass the FunTFBS conservation filter

Targets with a functional binding site (FunTFBS) (88):
LOC106324390, LOC106298595, LOC106315641, LOC106300871, LOC106305352, LOC106317839, LOC106330979, LOC106300134, TRNAD-GUC, LOC106338744, LOC106310428, LOC106312024, LOC106301711, LOC106316648, LOC106318823, LOC106292848, LOC106323810, LOC106331547, LOC106293673, LOC106302683, LOC106312703, LOC106320727, LOC106334834, LOC106314715, LOC106333583,
LOC106328282, LOC106320253, LOC106293519, LOC106325514, LOC106312134, LOC106317228, LOC106309605, LOC106319801, LOC106309401, LOC106325634, LOC106311192, LOC106320982, LOC106334964, LOC106340606, LOC106336473, LOC106301975, LOC106323462, LOC106299142, LOC106297966, LOC106345000, LOC106308864, LOC106329400, LOC106314109, LOC106325534, LOC106333265,
LOC106337812, LOC106339967, LOC106341082, LOC106305484, LOC106298025, LOC106311758, LOC106299199, LOC106301669, LOC106315015, LOC106306136, LOC106334189, LOC106320064, LOC106317342, LOC106310385, LOC106316075, LOC106340458, LOC106320373, LOC106343643, LOC106296897, LOC106325806, LOC106306009, LOC106297426, LOC106320600, LOC106323591, LOC106318752,
LOC106333293, LOC106299412, LOC106301490, LOC106299955, LOC106334905, LOC106336517, LOC106334347, LOC106298003, LOC106338025, LOC106332181, LOC106313771, LOC106307943, LOC106330617

Targets with a motif in a conserved element (458):
ccmFC, LOC106292167, LOC106292243, LOC106292341, LOC106292480, LOC106292588, LOC106292674, LOC106292707, LOC106292803, LOC106293015, LOC106293283, LOC106293291, LOC106293318, LOC106293325, LOC106293395, LOC106293600, LOC106293631, LOC106293808, LOC106293948, LOC106294235, LOC106294250, LOC106294440, LOC106294441, LOC106294509, LOC106294523,
LOC106294805, LOC106294839, LOC106294848, LOC106295021, LOC106295160, LOC106295264, LOC106295337, LOC106295404, LOC106295533, LOC106295540, LOC106295613, LOC106295679, LOC106295704, LOC106295869, LOC106296012, LOC106296159, LOC106296317, LOC106296399, LOC106296597, LOC106296690, LOC106296870, LOC106297114, LOC106297379, LOC106297584, LOC106297716,
LOC106297834, LOC106297947, LOC106298123, LOC106298151, LOC106298286, LOC106298294, LOC106298304, LOC106298579, LOC106298804, LOC106298890, LOC106299050, LOC106299094, LOC106299122, LOC106299161, LOC106299213, LOC106299247, LOC106299303, LOC106299555, LOC106299705, LOC106299839, LOC106299870, LOC106299913, LOC106299943, LOC106300126, LOC106300181,
LOC106300243, LOC106300326, LOC106300356, LOC106300434, LOC106300491, LOC106300625, LOC106300724, LOC106301131, LOC106301638, LOC106301759, LOC106301778, LOC106301892, LOC106302316, LOC106302668, LOC106302923, LOC106303105, LOC106303372, LOC106303671, LOC106303919, LOC106303975, LOC106304166, LOC106304199, LOC106304304, LOC106304339, LOC106304394,
LOC106304518, LOC106304538, LOC106304616, LOC106304704, LOC106304791, LOC106304964, LOC106305040, LOC106305044, LOC106305306, LOC106305538, LOC106305585, LOC106305676, LOC106305725, LOC106306154, LOC106306198, LOC106306294, LOC106306312, LOC106306551, LOC106306582, LOC106306607, LOC106306622, LOC106306637, LOC106306737, LOC106306772, LOC106306897,
LOC106306920, LOC106306954, LOC106307325, LOC106307501, LOC106307542, LOC106307622, LOC106307627, LOC106307888, LOC106307955, LOC106307980, LOC106308317, LOC106308323, LOC106308366, LOC106308385, LOC106308879, LOC106309067, LOC106309156, LOC106309222, LOC106309396, LOC106309452, LOC106309492, LOC106309511, LOC106309803, LOC106309824, LOC106309859,
LOC106309874, LOC106310735, LOC106310782, LOC106311031, LOC106311089, LOC106311184, LOC106311225, LOC106311314, LOC106311396, LOC106311434, LOC106311498, LOC106311619, LOC106311687, LOC106311871, LOC106311876, LOC106311882, LOC106312022, LOC106312026, LOC106312340, LOC106312416, LOC106312443, LOC106312550, LOC106312580, LOC106312716, LOC106312738,
LOC106312740, LOC106312768, LOC106312910, LOC106313307, LOC106313383, LOC106313957, LOC106314061, LOC106314082, LOC106314191, LOC106314274, LOC106314292, LOC106314307, LOC106314572, LOC106314791, LOC106314961, LOC106315009, LOC106315121, LOC106315144, LOC106315192, LOC106315423, LOC106315500, LOC106315503, LOC106315673, LOC106315709, LOC106315980,
LOC106315995, LOC106316130, LOC106316242, LOC106316267, LOC106316281, LOC106316304, LOC106316320, LOC106316462, LOC106316606, LOC106316611, LOC106316709, LOC106316734, LOC106316934, LOC106317155, LOC106317207, LOC106317231, LOC106317356, LOC106317445, LOC106317475, LOC106317587, LOC106317597, LOC106317683, LOC106317940, LOC106318267, LOC106318440,
LOC106318575, LOC106318701, LOC106318853, LOC106318934, LOC106319248, LOC106319273, LOC106319282, LOC106319511, LOC106319537, LOC106319554, LOC106319834, LOC106319907, LOC106320008, LOC106320061, LOC106320099, LOC106320252, LOC106320369, LOC106320545, LOC106320663, LOC106320855, LOC106321004, LOC106321006, LOC106321165, LOC106322446, LOC106322463,
LOC106322491, LOC106322528, LOC106322923, LOC106322924, LOC106322988, LOC106323004, LOC106323070, LOC106323093, LOC106323164, LOC106323223, LOC106323224, LOC106323694, LOC106323746, LOC106324004, LOC106324139, LOC106324352, LOC106324486, LOC106324636, LOC106324656, LOC106324721, LOC106324934, LOC106325034, LOC106325541, LOC106325543, LOC106325567,
LOC106325690, LOC106325697, LOC106325752, LOC106325780, LOC106325811, LOC106326043, LOC106326128, LOC106326237, LOC106326423, LOC106326424, LOC106326499, LOC106326734, LOC106326739, LOC106326902, LOC106326948, LOC106326965, LOC106327080, LOC106327081, LOC106327163, LOC106327294, LOC106327295, LOC106327353, LOC106327781, LOC106327844, LOC106327959,
LOC106328345, LOC106329051, LOC106329123, LOC106329221, LOC106329298, LOC106329403, LOC106329516, LOC106329627, LOC106329632, LOC106329796, LOC106330189, LOC106330249, LOC106330473, LOC106330877, LOC106330928, LOC106331110, LOC106331132, LOC106331349, LOC106331418, LOC106331444, LOC106331493, LOC106331504, LOC106331556, LOC106331647, LOC106331895,
LOC106331964, LOC106332121, LOC106332249, LOC106332267, LOC106332282, LOC106332377, LOC106332642, LOC106332696, LOC106332797, LOC106332891, LOC106332966, LOC106332974, LOC106333028, LOC106333061, LOC106333351, LOC106333428, LOC106333557, LOC106333747, LOC106333872, LOC106333974, LOC106334264, LOC106334353, LOC106334397, LOC106334458, LOC106334553,
LOC106334556, LOC106334567, LOC106334620, LOC106334708, LOC106334877, LOC106334960, LOC106335167, LOC106335203, LOC106335304, LOC106335336, LOC106335353, LOC106335780, LOC106335825, LOC106335869, LOC106335886, LOC106335944, LOC106336045, LOC106336131, LOC106336153, LOC106336270, LOC106336421, LOC106336759, LOC106336833, LOC106336834, LOC106336938,
LOC106337097, LOC106337103, LOC106337189, LOC106337410, LOC106337419, LOC106337610, LOC106337882, LOC106338047, LOC106338087, LOC106338482, LOC106338508, LOC106338564, LOC106338571, LOC106338795, LOC106338945, LOC106338946, LOC106338955, LOC106339084, LOC106339468, LOC106339932, LOC106340036, LOC106340081, LOC106340292, LOC106340335, LOC106340534,
LOC106340581, LOC106340595, LOC106340647, LOC106340662, LOC106340883, LOC106340891, LOC106341020, LOC106341040, LOC106341053, LOC106341148, LOC106341168, LOC106341235, LOC106341243, LOC106341405, LOC106341471, LOC106341910, LOC106342383, LOC106342387, LOC106342520, LOC106342610, LOC106342988, LOC106343094, LOC106343191, LOC106343322, LOC106343416,
LOC106343479, LOC106343495, LOC106343559, LOC106343584, LOC106343605, LOC106343618, LOC106343844, LOC106343854, LOC106343947, LOC106343987, LOC106344025, LOC106344062, LOC106344082, LOC106344215, LOC106344306, LOC106344372, LOC106344580, LOC106344594, LOC106344753, orf123, orf132, TRNAA-CGC, TRNAF-GAA, TRNAG-GCC, TRNAG-UCC,
TRNAK-CUU, TRNAL-AAG, TRNAS-GCU, TRNAT-CGU, TRNAT-UGU, TRNAV-AAC, trnG, trnH

Regulon: LOC106324228 targets
Product: NAC domain-containing protein 86
